Valine, leucine, and isoleucine metabolism in Trichococcus collinsii
Subsystem of EMBL GEMs Trichococcus collinsii, a genome-scale metabolic model of Trichococcus collinsii. It holds 15 reactions and 12 genes.
The model file names no subsystems; reactions are grouped by the subsystem or pathway that their identifiers have in BiGG, VMH, KEGG or MetaCyc, so a group may be only a fragment of its pathway.

reaction | equation | compartment | EC | gene rule | PMID
Acetolactate synthase | H+ + 2 Pyruvate → (S)-2-Acetolactate + CO2 | cytosol | 2.2.1.6 | WP_086984985.1 and WP_086984987.1 | -
Dihydroxy-acid dehydratase (2,3-dihydroxy-3-methylbutanoate) | (R)-2,3-Dihydroxy-3-methylbutanoate → 3-Methyl-2-oxobutanoate + H2O | cytosol | 4.2.1.9 | WP_086987030.1 or WP_086987272.1 | -
2-isopropylmalate synthase | 3-Methyl-2-oxobutanoate + Acetyl-CoA + H2O → 3-Carboxy-3-hydroxy-4-methylpentanoate + CoA + H+ | cytosol | 2.3.3.13 | WP_086987448.1 | -
2-isopropylmalate hydratase | 2-Isopropylmaleate + H2O ⇌ 3-Carboxy-3-hydroxy-4-methylpentanoate | cytosol | 4.2.1.33 | WP_086987450.1 and WP_086987451.1 | -
Valine transaminase | 2-Oxoglutarate + L-Valine ⇌ 3-Methyl-2-oxobutanoate + L-Glutamate | cytosol | 2.6.1.6 | WP_086986948.1 or WP_086987443.1 | -
Isoleucine transaminase | 2-Oxoglutarate + L-Isoleucine ⇌ (S)-3-Methyl-2-oxopentanoate + L-Glutamate | cytosol | 2.6.1.42 | WP_086986948.1 or WP_086987443.1 | -
Leucine transaminase | 2-Oxoglutarate + L-Leucine ⇌ 4-Methyl-2-oxopentanoate + L-Glutamate | cytosol | 2.6.1.67 | WP_086986948.1 or WP_086987443.1 | -
L leucine dehydrogenase | H2O + L-Leucine + NAD+ ⇌ 4-Methyl-2-oxopentanoate + H+ + NADH + Ammonium | cytosol | 1.4.1.9 | - | -
3-isopropylmalate dehydrogenase | 3-Carboxy-2-hydroxy-4-methylpentanoate + NAD+ → 3-Carboxy-4-methyl-2-oxopentanoate + H+ + NADH | cytosol | 1.1.1.85 | WP_086987449.1 | -
2-Oxo-4-methyl-3-carboxypentanoate decarboxylation | 3-Carboxy-4-methyl-2-oxopentanoate + H+ → 4-Methyl-2-oxopentanoate + CO2 | cytosol | 1.1.1.85 | WP_086987449.1 (can also be spontaneous) | -
3-isopropylmalate dehydratase | 3-Carboxy-2-hydroxy-4-methylpentanoate ⇌ 2-Isopropylmaleate + H2O | cytosol | 4.2.1.33 | WP_086987450.1 and WP_086987451.1 | -
L-threonine deaminase | L-Threonine → 2-Oxobutanoate + Ammonium | cytosol | 4.3.1.19 | WP_086984990.1 | -
2-aceto-2-hydroxybutanoate synthase | 2-Oxobutanoate + H+ + Pyruvate → (S)-2-Aceto-2-hydroxybutanoate + CO2 | cytosol | 2.2.1.6 | WP_086984985.1 and WP_086984987.1 | -
Ketol-acid reductoisomerase (2-Acetolactate) | (S)-2-Aceto-2-hydroxybutanoate + H+ + NADPH ⇌ (R)-2,3-Dihydroxy-3-methylpentanoate + NADP+ | cytosol | 1.1.1.86 | WP_086984988.1 | -
Dihydroxy-acid dehydratase (2,3-dihydroxy-3-methylpentanoate) | (R)-2,3-Dihydroxy-3-methylpentanoate → (S)-3-Methyl-2-oxopentanoate + H2O | cytosol | 4.2.1.9 | WP_086987030.1 or WP_086987272.1 | -